MapMan bin: Protein homeostasis > ubiquitin-proteasome system > ubiquitin-fold protein conjugation > ubiquitin conjugation (ubiquitylation) > ubiquitin-ligase E3 activities > U-Box E3 ligase activities
Species: Oryza sativa ssp. indica
Database: MapMan bin assignment (PLAZA 5.0)
Identifier: 19.2.2.1.4.2
Parent bin: Protein homeostasis > ubiquitin-proteasome system > ubiquitin-fold protein conjugation > ubiquitin conjugation (ubiquitylation) > ubiquitin-ligase E3 activities
Child terms with annotated genes: Protein homeostasis > ubiquitin-proteasome system > ubiquitin-fold protein conjugation > ubiquitin conjugation (ubiquitylation) > ubiquitin-ligase E3 activities > U-Box E3 ligase activities > group-II ligase (26); Protein homeostasis > ubiquitin-proteasome system > ubiquitin-fold protein conjugation > ubiquitin conjugation (ubiquitylation) > ubiquitin-ligase E3 activities > U-Box E3 ligase activities > group-III ligase (11); Protein homeostasis > ubiquitin-proteasome system > ubiquitin-fold protein conjugation > ubiquitin conjugation (ubiquitylation) > ubiquitin-ligase E3 activities > U-Box E3 ligase activities > bifunctional co-chaperone and E3 ubiquitin ligase (CHIP) (2)

Protein homeostasis > ubiquitin-proteasome system > ubiquitin-fold protein conjugation > ubiquitin conjugation (ubiquitylation) > ubiquitin-ligase E3 activities > U-Box E3 ligase activities > group-II ligase (26):
- OsR498G0204690300.01
- OsR498G0204711700.01
- OsR498G0917340000.01
- OsR498G1221907400.01
- OsR498G0816084700.01
- OsR498G0408807500.01
- OsR498G0102694000.01
- OsR498G0203292500.01
- OsR498G0102526000.01
- OsR498G0816100800.01
- OsR498G0102469100.01
- OsR498G0815055900.01
- OsR498G1221297000.01
- OsR498G0611967700.01
- OsR498G1221295000.01
- OsR498G0511042100.01
- OsR498G0408222600.01
- OsR498G0203835200.01
- OsR498G0204618400.01
- OsR498G0612093400.01
- OsR498G0612387100.01
- OsR498G0306704600.01
- OsR498G0305674500.01
- OsR498G0611470900.01
- OsR498G0102239800.01
- OsR498G0917310300.01

Protein homeostasis > ubiquitin-proteasome system > ubiquitin-fold protein conjugation > ubiquitin conjugation (ubiquitylation) > ubiquitin-ligase E3 activities > U-Box E3 ligase activities > group-III ligase (11):
- OsR498G0204732200.01
- OsR498G0204023600.01
- OsR498G0409522400.01
- OsR498G0305520600.01
- OsR498G0612000300.01
- OsR498G0408554900.01
- OsR498G0305546400.01
- OsR498G0102396600.01
- OsR498G0204080800.01
- OsR498G0409185900.01
- OsR498G0204572100.01

Protein homeostasis > ubiquitin-proteasome system > ubiquitin-fold protein conjugation > ubiquitin conjugation (ubiquitylation) > ubiquitin-ligase E3 activities > U-Box E3 ligase activities > bifunctional co-chaperone and E3 ubiquitin ligase (CHIP) (2):
OsR498G0509569400.01, OsR498G0815063500.01
